Aminoacyl-tRNA synthetases in Pseudodesulfovibrio aespoeensis Aspo-2

Genome GCF_000176915.2 (Thermodesulfobacteriota); 23 of 26 orthologous groups present.

- AlaS, Alanyl-tRNA synthetase (COG0013; EC 6.1.1.7): DAES_RS13720 (WP_013515637.1, 879 aa)
  tRNA(Ala) + L-alanine + ATP = L-alanyl-tRNA(Ala) + AMP + diphosphate
- AsnS, Aspartyl/asparaginyl-tRNA synthetase (COG0017; EC 6.1.1.22): DAES_RS09305 (WP_013514777.1, 455 aa), DAES_RS17310 (WP_013514543.1, 369 aa)
  tRNA(Asn) + L-asparagine + ATP = L-asparaginyl-tRNA(Asn) + AMP + diphosphate + H(+)
- ArgS, Arginyl-tRNA synthetase (COG0018; EC 6.1.1.19): DAES_RS01360 (WP_013513241.1, 547 aa)
  tRNA(Arg) + L-arginine + ATP = L-arginyl-tRNA(Arg) + AMP + diphosphate
- AspS, Aspartyl-tRNA synthetase (COG0173; EC 6.1.1.12): DAES_RS01150 (WP_013513199.1, 607 aa)
  tRNA(Asp) + L-aspartate + ATP = L-aspartyl-tRNA(Asp) + AMP + diphosphate
- CysS, Cysteinyl-tRNA synthetase (COG0215; EC 6.1.1.16): DAES_RS01560 (WP_013513279.1, 485 aa), DAES_RS11860 (WP_013515267.1, 771 aa)
  tRNA(Cys) + L-cysteine + ATP = L-cysteinyl-tRNA(Cys) + AMP + diphosphate
- GatA, Asp-tRNAAsn/Glu-tRNAGln amidotransferase A subunit or related amidase (COG0154; EC 6.3.5.7): DAES_RS11725 (WP_013515240.1, 485 aa)
  L-glutamyl-tRNA(Gln) + L-glutamine + ATP + H2O = L-glutaminyl-tRNA(Gln) + L-glutamate + ADP + phosphate + H(+)
- GatB, Asp-tRNAAsn/Glu-tRNAGln amidotransferase B subunit (COG0064): DAES_RS10710 (WP_013515042.1, 477 aa)
- GatC, Asp-tRNAAsn/Glu-tRNAGln amidotransferase C subunit (COG0721): DAES_RS11730 (WP_013515241.1, 94 aa)
- GlyS, Glycyl-tRNA synthetase beta subunit (COG0751; EC 6.1.1.14): DAES_RS08675 (WP_013514656.1, 703 aa)
  tRNA(Gly) + glycine + ATP = glycyl-tRNA(Gly) + AMP + diphosphate
- GlyQ, Glycyl-tRNA synthetase alpha subunit (COG0752; EC 6.1.1.14): DAES_RS08680 (WP_013514657.1, 289 aa)
  tRNA(Gly) + glycine + ATP = glycyl-tRNA(Gly) + AMP + diphosphate
- HisS, Histidyl-tRNA synthetase (COG0124; EC 6.1.1.21): DAES_RS01155 (WP_013513200.1, 418 aa)
  tRNA(His) + L-histidine + ATP = L-histidyl-tRNA(His) + AMP + diphosphate + H(+)
- IleS, Isoleucyl-tRNA synthetase (COG0060; EC 6.1.1.5): DAES_RS08580 (WP_013514637.1, 942 aa)
  tRNA(Ile) + L-isoleucine + ATP = L-isoleucyl-tRNA(Ile) + AMP + diphosphate
- LeuS, Leucyl-tRNA synthetase (COG0495; EC 6.1.1.4): DAES_RS14155 (WP_013515720.1, 833 aa)
  tRNA(Leu) + L-leucine + ATP = L-leucyl-tRNA(Leu) + AMP + diphosphate
- LysU, Lysyl-tRNA synthetase (class II) (COG1190; EC 6.1.1.6): DAES_RS07030 (WP_013514340.1, 502 aa)
  tRNA(Lys) + L-lysine + ATP = L-lysyl-tRNA(Lys) + AMP + diphosphate
- MetG, Methionyl-tRNA synthetase (COG0143; EC 6.1.1.10): DAES_RS06015 (WP_013514145.1, 658 aa)
  tRNA(Met) + L-methionine + ATP = L-methionyl-tRNA(Met) + AMP + diphosphate
- PheS, Phenylalanyl-tRNA synthetase alpha subunit (COG0016; EC 6.1.1.20): DAES_RS10180 (WP_236608498.1, 342 aa)
  tRNA(Phe) + L-phenylalanine + ATP = L-phenylalanyl-tRNA(Phe) + AMP + diphosphate + H(+)
- PheT, Phenylalanyl-tRNA synthetase beta subunit (COG0072; EC 6.1.1.20): DAES_RS10175 (WP_013514940.1, 802 aa)
  tRNA(Phe) + L-phenylalanine + ATP = L-phenylalanyl-tRNA(Phe) + AMP + diphosphate + H(+)
- ProS, Prolyl-tRNA synthetase (COG0442; EC 6.1.1.15): DAES_RS11945 (WP_013515284.1, 579 aa)
  tRNA(Pro) + L-proline + ATP = L-prolyl-tRNA(Pro) + AMP + diphosphate
- SerS, Seryl-tRNA synthetase (COG0172; EC 6.1.1.11): DAES_RS15015 (WP_013515887.1, 425 aa)
  (1) tRNA(Ser) + L-serine + ATP = L-seryl-tRNA(Ser) + AMP + diphosphate + H(+). (2) tRNA(Sec) + L-serine + ATP = L-seryl-tRNA(Sec) + AMP + diphosphate + H(+)
- TrpS, Tryptophanyl-tRNA synthetase (COG0180; EC 6.1.1.2): DAES_RS12480 (WP_013515390.1, 327 aa)
  tRNA(Trp) + L-tryptophan + ATP = L-tryptophyl-tRNA(Trp) + AMP + diphosphate + H(+)
- TyrS, Tyrosyl-tRNA synthetase (COG0162; EC 6.1.1.1): DAES_RS15550 (WP_013515994.1, 427 aa)
  tRNA(Tyr) + L-tyrosine + ATP = L-tyrosyl-tRNA(Tyr) + AMP + diphosphate + H(+)
- ThrS, Threonyl-tRNA synthetase (COG0441; EC 6.1.1.3): DAES_RS10200 (WP_013514945.1, 645 aa)
  tRNA(Thr) + L-threonine + ATP = L-threonyl-tRNA(Thr) + AMP + diphosphate + H(+)
- ValS, Valyl-tRNA synthetase (COG0525; EC 6.1.1.9): DAES_RS03695 (WP_013513692.1, 888 aa)
  tRNA(Val) + L-valine + ATP = L-valyl-tRNA(Val) + AMP + diphosphate
Not found in this genome: GRS1 (COG0423), LysS (COG1384), SepRS (COG2024)
